A KEGG organism pathway
Organism: Enterobacter chuandaensis (Prokaryotes > Bacteria > Enterobacteria > Enterobacter)
Genes are placed on KEGG's reference pathway by orthology. The organism may not use every step.
Only part of this genome's gene assignments is listed here.

Reactions:
- Methylphosphonate => alpha-D-Ribose 1-methylphosphonate 5-triphosphate. ATP + Methylphosphonate <=> alpha-D-Ribose 1-methylphosphonate 5-triphosphate + Adenine (R10185, EC 2.7.8.37). Catalysed by alpha-D-ribose 1-methylphosphonate 5-triphosphate synthase subunit PhnL: phnL (RQP59_02070); alpha-D-ribose 1-methylphosphonate 5-triphosphate synthase subunit PhnH: phnH (RQP59_02090); alpha-D-ribose 1-methylphosphonate 5-triphosphate synthase subunit PhnG: phnG (RQP59_02095).
- alpha-D-Ribose 1-methylphosphonate 5-triphosphate => alpha-D-Ribose 1-methylphosphonate 5-phosphate. alpha-D-Ribose 1-methylphosphonate 5-triphosphate + H2O <=> alpha-D-Ribose 1-methylphosphonate 5-phosphate + Diphosphate (R10186, EC 3.6.1.63). Catalysed by alpha-D-ribose 1-methylphosphonate 5-triphosphate diphosphatase: phnM (RQP59_02065).
- alpha-D-Ribose 1,2-cyclic phosphate 5-phosphate => D-Ribose 1,5-bisphosphate. alpha-D-Ribose 1,2-cyclic phosphate 5-phosphate + H2O <=> D-Ribose 1,5-bisphosphate (R10205, EC 3.1.4.55). Catalysed by phosphoribosyl 1,2-cyclic phosphate phosphodiesterase: phnP (RQP59_02050).
- 2-Aminoethylphosphonate => 2-Acetamidoethylphosphonate. Acetyl-CoA + 2-Aminoethylphosphonate <=> 2-Acetamidoethylphosphonate + CoA (R11479, EC 2.3.1.280). Catalysed by (aminoalkyl)phosphonate N-acetyltransferase / [protein]-L-lysine N-acetyltransferase: phnO (RQP59_02055).

Name of this pathway: Phosphonate and phosphinate metabolism - Enterobacter chuandaensis
KEGG pathway echu00440
Class: Metabolism > Metabolism of other amino acids
